Organism: Globodera pallida. Proteins placed by automatic annotation (unreviewed entries).

Sub-pathway: protein N(6)-(lipoyl)lysine from octanoyl-[acyl-carrier-protein]
Step 1 of 2: lipoyl(octanoyl) transferase (EC 2.3.1.181). Genes: A0A183BM96
  octanoyl-[ACP] + L-lysyl-[protein] = N(6)-octanoyl-L-lysyl-[protein] + holo-[ACP] + H(+) [RHEA:17665]
Step 2 of 2: lipoyl synthase (EC 2.8.1.8). Genes: A0A183BZ74, A0A183CJJ0
  [[Fe-S] cluster scaffold protein carrying a second [4Fe-4S](2+) cluster] + N(6)-octanoyl-L-lysyl-[protein] + 2 oxidized [2Fe-2S]-[ferredoxin] + 2 S-adenosyl-L-methionine + 4 H(+) = [[Fe-S] cluster scaffold protein] + N(6)-[(R)-dihydrolipoyl]-L-lysyl-[protein] + 4 Fe(3+) + 2 hydrogen sulfide + 2 5'-deoxyadenosine + 2 L-methionine + 2 reduced [2Fe-2S]-[ferredoxin] [RHEA:16585]

Pathway: protein lipoylation via endogenous pathway (protein modification) in Globodera pallida.
